Chorismate biosynthesis in Halopseudomonas laoshanensis

Class: Metabolic intermediate biosynthesis. Proteins placed by automatic annotation (unreviewed entries).

Sub-pathway: chorismate from D-erythrose 4-phosphate and phosphoenolpyruvate
Step 1 of 7: 3-deoxy-7-phosphoheptulonate synthase (EC 2.5.1.54). Genes: DT594_02635 (A0A7V7GVP1), DT594_14075 (A0A7V7KV93)
  D-erythrose 4-phosphate + phosphoenolpyruvate + H2O = 7-phospho-2-dehydro-3-deoxy-D-arabino-heptonate + phosphate [RHEA:14717]
Step 2 of 7: 3-dehydroquinate synthase (EC 4.2.3.4). Genes: aroB (DT594_16430, A0A7V7KUZ2)
  7-phospho-2-dehydro-3-deoxy-D-arabino-heptonate = 3-dehydroquinate + phosphate [RHEA:21968]
Step 3 of 7: 3-dehydroquinate dehydratase (EC 4.2.1.10). Genes: aroQ (DT594_08055, A0A7V7GUB4)
  3-dehydroquinate = 3-dehydroshikimate + H2O [RHEA:21096]
Step 4 of 7: shikimate dehydrogenase (NADP(+)) (EC 1.1.1.25). Genes: aroE (DT594_12235, A0A7V7GTA6)
  shikimate + NADP(+) = 3-dehydroshikimate + NADPH + H(+) [RHEA:17737]
Step 5 of 7: shikimate kinase (EC 2.7.1.71). Genes: aroK (DT594_16435, A0A7V7KU09)
  shikimate + ATP = 3-phosphoshikimate + ADP + H(+) [RHEA:13121]
Step 6 of 7: 3-phosphoshikimate 1-carboxyvinyltransferase (EC 2.5.1.19). Genes: aroA (DT594_01545, A0A7V7GW61)
  3-phosphoshikimate + phosphoenolpyruvate = 5-O-(1-carboxyvinyl)-3-phosphoshikimate + phosphate [RHEA:21256]
Step 7 of 7: chorismate synthase (EC 4.2.3.5). Genes: aroC (DT594_04390, A0A7V7GWN1)
  5-O-(1-carboxyvinyl)-3-phosphoshikimate = chorismate + phosphate [RHEA:21020]
